Organism: Agrobacterium deltaense NCPPB 1641. Proteins placed by automatic annotation (unreviewed entries).

Sub-pathway: dinitrogen from nitrate
Step 2 of 4: nitrite reductase (NO-forming) (EC 1.7.2.1). Genes: nirK (AGR7A_Lc40023, A0A1S7U5E0)
  nitric oxide + Fe(III)-[cytochrome c] + H2O = Fe(II)-[cytochrome c] + nitrite + 2 H(+) [RHEA:15233]

Pathway: nitrate reduction (denitrification) (nitrogen metabolism) in Agrobacterium deltaense NCPPB 1641.
